MapMan bin: Coenzyme metabolism > iron-sulfur cluster assembly machinery > mitochondrial ISC system > assembly phase > adrenodoxin
Species: Magnolia biondii
Database: MapMan bin assignment (PLAZA 5.0)
Identifier: 7.11.2.1.5
Parent bin: Coenzyme metabolism > iron-sulfur cluster assembly machinery > mitochondrial ISC system > assembly phase

Genes assigned to this bin (1):
- MBI06_g03983_MAGBIO
